Lipoic acid metabolism - Thermoanaerobacter kivui
KEGG pathway tki00785
Organism: Thermoanaerobacter kivui (Prokaryotes > Bacteria > Clostridia > Thermoanaerobacter)
The steps and any description are KEGG's general ones. This genome's genes are matched to them by orthology.
Class: Metabolism > Metabolism of cofactors and vitamins

## Lipoic acid biosynthesis, plants and bacteria, octanoyl-ACP => dihydrolipoyl-E2/H (module M00881, complete in this genome)
1. Octanoyl-[acp] => [Lipoyl-carrier protein E2]-N6-octanoyl-L-lysine. Octanoyl-[acp] + Lipoyl-carrier protein E2 <=> [Lipoyl-carrier protein E2]-N6-octanoyl-L-lysine + Acyl-carrier protein (R12427, EC 2.3.1.181). Catalysed by lipoyl(octanoyl) transferase: lipB1 (TKV_c15670), lipB2 (TKV_c20080).
2. [Lipoyl-carrier protein E2]-N6-octanoyl-L-lysine => Enzyme N6-(dihydrolipoyl)lysine. [Lipoyl-carrier protein E2]-N6-octanoyl-L-lysine + [Fe-S] cluster scaffold protein carrying a [4Fe-4S]2+ cluster + 2 S-Adenosyl-L-methionine + 2 Reduced [2Fe-2S] ferredoxin + 8 H+ <=> Enzyme N6-(dihydrolipoyl)lysine + [Fe-S] cluster scaffold protein + 2 Hydrogen sulfide + 4 Fe2+ + 2 L-Methionine + 2 5'-Deoxyadenosine + 2 Oxidized [2Fe-2S] ferredoxin (R12423, EC 2.8.1.8). Catalysed by lipoyl synthase: lipA1 (TKV_c15660), lipA2 (TKV_c20070).
3. From the substrate of step 1: Octanoyl-[acp] => [Glycine cleavage system H]-N6-octanoyl-L-lysine. Octanoyl-[acp] + Glycine cleavage system H <=> [Glycine cleavage system H]-N6-octanoyl-L-lysine + Acyl-carrier protein (R12428, EC 2.3.1.181). Catalysed by lipoyl(octanoyl) transferase: lipB1, lipB2.
4. [Glycine cleavage system H]-N6-octanoyl-L-lysine => Dihydrolipoylprotein. [Glycine cleavage system H]-N6-octanoyl-L-lysine + [Fe-S] cluster scaffold protein carrying a [4Fe-4S]2+ cluster + 2 S-Adenosyl-L-methionine + 2 Reduced [2Fe-2S] ferredoxin + 8 H+ <=> Dihydrolipoylprotein + [Fe-S] cluster scaffold protein + 2 Hydrogen sulfide + 4 Fe2+ + 2 L-Methionine + 2 5'-Deoxyadenosine + 2 Oxidized [2Fe-2S] ferredoxin (R12424, EC 2.8.1.8). Catalysed by lipoyl synthase: lipA1, lipA2.

## Glycine cleavage system (module M00621, complete in this genome)
1. Glycine + Lipoylprotein <=> [Protein]-S8-aminomethyldihydrolipoyllysine + CO2 (R03425, EC 1.4.4.2). Catalysed by glycine cleavage system P protein (glycine dehydrogenase) subunit 1: gcvPA (TKV_c02410); glycine cleavage system P protein (glycine dehydrogenase) subunit 2: gcvPB (TKV_c02400).
2. [Protein]-S8-aminomethyldihydrolipoyllysine + Tetrahydrofolate <=> Dihydrolipoylprotein + 5,10-Methylenetetrahydrofolate + Ammonia (R04125, EC 2.1.2.10). Catalysed by glycine cleavage system T protein (aminomethyltransferase): gcvT (TKV_c02430).
3. Dihydrolipoylprotein <=> Lipoylprotein. Dihydrolipoylprotein + NAD+ <=> Lipoylprotein + NADH + H+ (R03815, EC 1.8.1.4). Catalysed by dihydrolipoyl dehydrogenase: lpdA1 (TKV_c00900), lpdA2 (TKV_c19870), pdhD (TKV_c15680).
4. From the substrate of step 2: Glycine + Tetrahydrofolate => Ammonia + 5,10-Methylenetetrahydrofolate. Glycine + Tetrahydrofolate + NAD+ <=> 5,10-Methylenetetrahydrofolate + Ammonia + CO2 + NADH + H+ (R01221, EC 1.4.1.27). Catalysed by glycine cleavage system P protein (glycine dehydrogenase) subunit 1: gcvPA; glycine cleavage system P protein (glycine dehydrogenase) subunit 2: gcvPB; dihydrolipoyl dehydrogenase: lpdA1, lpdA2, pdhD; glycine cleavage system T protein (aminomethyltransferase): gcvT; glycine cleavage system H protein: gcvH1 (TKV_c00910), gcvH4 (TKV_c19810), gcvH2 (TKV_c02420), gcvH3 (TKV_c19100).

## Further reactions
* Enzyme N6-(dihydrolipoyl)lysine <=> Enzyme N6-(lipoyl)lysine. Enzyme N6-(dihydrolipoyl)lysine + NAD+ <=> Enzyme N6-(lipoyl)lysine + NADH + H+ (R07618, EC 1.8.1.4). Catalysed by dihydrolipoyl dehydrogenase: lpdA1, lpdA2, pdhD.
* (R)-Lipoate => Lipoyl-AMP. ATP + (R)-Lipoate <=> Diphosphate + Lipoyl-AMP (R07770, EC 6.3.1.20). Catalysed by lipoate---protein ligase: lplJ (TKV_c02450).
* Octanoic acid => [Lipoyl-carrier protein E2]-N6-octanoyl-L-lysine. ATP + Octanoic acid + Lipoyl-carrier protein E2 <=> [Lipoyl-carrier protein E2]-N6-octanoyl-L-lysine + AMP + Diphosphate (R12429, EC 6.3.1.20). Catalysed by lipoate---protein ligase: lplJ.
* (R)-Lipoate => Lipoylprotein. ATP + (R)-Lipoate + Glycine cleavage system H <=> Lipoylprotein + AMP + Diphosphate (R12433, EC 6.3.1.20). Catalysed by lipoate---protein ligase: lplJ.
* Dihydrolipoate => Dihydrolipoyl-AMP. ATP + Dihydrolipoate <=> Dihydrolipoyl-AMP + Diphosphate (R12434). Catalysed by lipoate---protein ligase: lplJ.
* (R)-Lipoate => Enzyme N6-(lipoyl)lysine. ATP + (R)-Lipoate + Lipoyl-carrier protein E2 <=> Enzyme N6-(lipoyl)lysine + AMP + Diphosphate (R12449, EC 6.3.1.20). Catalysed by lipoate---protein ligase: lplJ.

## Modules complete in this genome
* Glycine cleavage system (M00621)
* Pyruvate oxidation, pyruvate => acetyl-CoA (M00307)
* Lipoic acid biosynthesis, plants and bacteria, octanoyl-ACP => dihydrolipoyl-E2/H (M00881)
